Complex: Predicted complex RBM42-SLC35B3
Organism: Homo sapiens
Complex Portal accession: CPX-15729

Components:
- RBM42 (RNA-binding protein 42, UniProt Q9BTD8)
- SLC35B3 (Adenosine 3'-phospho 5'-phosphosulfate transporter 2, UniProt Q9H1N7)

hu.MAP: huMAP3_00967.1
Evidence: machine learning method evidence used in automatic assertion (ECO:0008004)